Pathway: ATP-dependent chromatin remodeling - Caretta caretta (Loggerhead turtle)
KEGG pathway ccay03082
Organism: Caretta caretta (Loggerhead turtle) (Eukaryotes > Animals > Reptiles > Testudines)
Genes are placed on KEGG's reference pathway by orthology. The organism may not use every step.
Class: Genetic Information Processing > Chromosome

## Genes
POLE3 (125623459): DNA polymerase epsilon subunit 3 isoform X1 [K02326; EC 2.7.7.7]
125630925: DNA polymerase epsilon subunit 3-like [K02326; EC 2.7.7.7]
RUVBL1 (125639540): ruvB-like 1 [K04499; EC 5.6.2.4]
UCHL5 (125641059): ubiquitin carboxyl-terminal hydrolase isozyme L5 isoform X1 [K05610; EC 3.4.19.12]
ACTG1 (125621162): actin, cytoplasmic 2 [K05692]
ACTL8 (125624242): actin-like protein 8 [K05692]
125631072: actin, muscle [K05692]
ACTBL2 (125636901): LOW QUALITY PROTEIN: beta-actin-like protein 2 [K05692]
ACTRT3 (125642905): actin-related protein T3 [K05692]
125643424: actin, cytoplasmic type 5 [K05692]
ACTB (125643554): actin, cytoplasmic 1 [K05692]
125643988: uncharacterized protein LOC125643988 [K05692]
125644321: actin, cytoplasmic type 5-like [K05692]
HDAC1 (125624685): histone deacetylase 1 [K06067; EC 3.5.1.98]
HDAC2 (125634259): histone deacetylase 2 isoform X1 [K06067; EC 3.5.1.98]
TRRAP (125643300): LOW QUALITY PROTEIN: transformation/transcription domain-associated protein [K08874]
YY1 (125638633): transcriptional repressor protein YY1 isoform X1 [K09201]
RBBP4 (125624682): histone-binding protein RBBP4 isoform X1 [K10752]
125623212: late histone H2A.2.2-like [K11251]
125623215: late histone H2A.2.2-like [K11251]
H2AX (125625529): histone H2A [K11251]
H2AZ2 (125626525): histone H2A.V [K11251]
125628325: histone H2A type 2-C-like [K11251]
125628326: histone H2A.J-like [K11251]
125628327: histone H2A.J-like [K11251]
125628329: histone H2A type 2-C-like [K11251]
125628544: histone H2A.J-like [K11251]
125630002: histone H2A.J-like [K11251]
125630003: histone H2A.J [K11251]
125630004: histone H2A.J [K11251]
125630005: histone H2A.J [K11251]
125630006: histone H2A.J [K11251]
125630007: histone H2A type 2-C [K11251]
125630008: histone H2A.J [K11251]
125630040: histone H2A-beta, sperm-like [K11251]
125633032: histone H2A-like [K11251]
H2AZ1 (125635225): histone H2A.Z [K11251]
125638803: late histone H2A.1-like [K11251]
125639657: histone H2A type 2-B [K11251]
125639943: histone H2A-beta, sperm-like [K11251]
125639951: histone H2A-beta, sperm-like [K11251]
MACROH2A2 (125640050): core histone macro-H2A.2 [K11251]
MACROH2A1 (125641052): core histone macro-H2A.1 isoform X1 [K11251]
KAT5 (125639302): histone acetyltransferase KAT5 isoform X1 [K11304; EC 2.3.1.48]
ING3 (125630364): inhibitor of growth protein 3 isoform X1 [K11319]
EP400 (125623189): E1A-binding protein p400 isoform X1 [K11320; EC 5.6.2.-]
125623191: E1A-binding protein p400-like isoform X1 [K11320; EC 5.6.2.-]
BRD8 (125641879): bromodomain-containing protein 8 isoform X1 [K11321]
125641882: bromodomain-containing protein 8-like [K11321]
EPC1 (125631292): enhancer of polycomb homolog 1 isoform X1 [K11322]
EPC2 (125644724): enhancer of polycomb homolog 2 [K11322]
DMAP1 (125641432): DNA methyltransferase 1-associated protein 1 isoform X1 [K11324]
RUVBL2 (125628209): ruvB-like 2 isoform X1 [K11338; EC 5.6.2.3]
MORF4L1 (125643612): mortality factor 4-like protein 1 isoform X1 [K11339]
ACTL6A (125642199): actin-like protein 6A [K11340]
YEATS4 (125630203): YEATS domain-containing protein 4 [K11341]
MRGBP (125622677): MRG/MORF4L-binding protein [K11343]
MEAF6 (125624664): chromatin modification-related protein MEAF6 isoform X1 [K11344]
MBD2 (125636861): methyl-CpG-binding domain protein 2 [K11590]
MBD3 (125627172): methyl-CpG-binding domain protein 3 isoform X1 [K11591]
CHD3 (125628588): chromodomain-helicase-DNA-binding protein 3 isoform X1 [K11642; EC 5.6.2.-]
CHD4 (125622429): chromodomain-helicase-DNA-binding protein 4 isoform X1 [K11643; EC 5.6.2.-]
SMARCA4 (125627373): transcription activator BRG1 isoform X1 [K11647; EC 5.6.2.-]
SMARCA2 (125636432): probable global transcription activator SNF2L2 isoform X1 [K11647; EC 5.6.2.-]
SMARCB1 (125623230): SWI/SNF-related matrix-associated actin-dependent regulator of chromatin subfamily B member 1 isoform X1 [K11648]
SMARCC2 (125627670): SWI/SNF complex subunit SMARCC2 isoform X1 [K11649]
SMARCC1 (125631101): SWI/SNF complex subunit SMARCC1 isoform X1 [K11649]
SMARCD2 (125626558): SWI/SNF-related matrix-associated actin-dependent regulator of chromatin subfamily D member 2 [K11650]
SMARCD1 (125627501): SWI/SNF-related matrix-associated actin-dependent regulator of chromatin subfamily D member 1 [K11650]
SMARCD3 (125633000): SWI/SNF-related matrix-associated actin-dependent regulator of chromatin subfamily D member 3 isoform X1 [K11650]
SMARCE1 (125626642): SWI/SNF-related matrix-associated actin-dependent regulator of chromatin subfamily E member 1 isoform X1 [K11651]
ACTL6B (125628567): actin-like protein 6B [K11652]
ARID1A (125624658): AT-rich interactive domain-containing protein 1A [K11653]
ARID1B (125634024): AT-rich interactive domain-containing protein 1B isoform X1 [K11653]
SMARCA5 (125635379): SWI/SNF-related matrix-associated actin-dependent regulator of chromatin subfamily A member 5 isoform X1 [K11654; EC 5.6.2.-]
BAZ1A (125637628): bromodomain adjacent to zinc finger domain protein 1A isoform X1 [K11655]
CHRAC1 (125632880): chromatin accessibility complex protein 1 [K11656]
RSF1 (125632378): remodeling and spacing factor 1 isoform X1 [K11657]
BAZ1B (125623777): tyrosine-protein kinase BAZ1B isoform X1 [K11658]
RBBP7 (125641624): histone-binding protein RBBP7 [K11659]
MTA3 (125633574): metastasis-associated protein MTA3 isoform X1 [K11660]
MTA1 (125641888): metastasis-associated protein MTA1 isoform X1 [K11660]
SRCAP (125638522): helicase SRCAP isoform X1 [K11661; EC 5.6.2.-]
ACTR6 (125630051): actin-related protein 6 isoform X1 [K11662]
ZNHIT1 (125628695): zinc finger HIT domain-containing protein 1 [K11663]
VPS72 (125626209): vacuolar protein sorting-associated protein 72 homolog [K11664]
INO80 (125638003): chromatin-remodeling ATPase INO80 isoform X1 [K11665; EC 5.6.2.-]
INO80B (125635189): INO80 complex subunit B [K11666]
INO80C (125631887): INO80 complex subunit C isoform X1 [K11667]
INO80D (125645209): INO80 complex subunit D [K11668]
INO80E (125638680): LOW QUALITY PROTEIN: INO80 complex subunit E [K11669]
TFPT (125627979): TCF3 fusion partner isoform X1 [K11670]
NFRKB (125625447): nuclear factor related to kappa-B-binding protein isoform X1 [K11671]
ACTR5 (125622326): actin-related protein 5 [K11672]
ACTR8 (125639478): actin-related protein 8 isoform X1 [K11673]
MCRS1 (125627450): microspherule protein 1 [K11674]
BRD7 (125645350): bromodomain-containing protein 7 isoform X1 [K11723]
SMARCA1 (125642257): probable global transcription activator SNF2L1 [K11727; EC 5.6.2.-]
BPTF (125621864): nucleosome-remodeling factor subunit BPTF isoform X1 [K11728]
PBRM1 (125639906): protein polybromo-1 isoform X1 [K11757]
ARID2 (125630281): AT-rich interactive domain-containing protein 2 isoform X1 [K11765]
DPF2 (125639299): zinc finger protein ubi-d4 isoform X1 [K13196]
BAZ2A (125627838): bromodomain adjacent to zinc finger domain protein 2A isoform X1 [K15224]
SS18 (125632387): protein SSXT isoform X1 [K15623]
BRD9 (125631912): bromodomain-containing protein 9 isoform X1 [K22184]
PHF10 (125633944): PHD finger protein 10 isoform X1 [K22197]
DPF1 (125628097): zinc finger protein neuro-d4 isoform X1 [K22198]
DPF3 (125639069): zinc finger protein DPF3 isoform X1 [K22198]
GATAD2B (125625622): transcriptional repressor p66-beta isoform X1 [K23194]
GATAD2A (125627088): transcriptional repressor p66-alpha isoform X1 [K23194]
PHF6 (125642719): PHD finger protein 6 isoform X1 [K23310]
BACC1 (125628752): chromatin complexes subunit BAP18 isoform X1 [K23406]
BCL7A (125622913): B-cell CLL/lymphoma 7 protein family member A isoform X1 [K25605]
BCL7B (125623900): B-cell CLL/lymphoma 7 protein family member B isoform X1 [K25605]
BCL7C (125639110): B-cell CLL/lymphoma 7 protein family member C [K25605]
BICRA (125628050): BRD4-interacting chromatin-remodeling complex-associated protein isoform X1 [K25612]
BICRAL (125633581): BRD4-interacting chromatin-remodeling complex-associated protein-like [K25613]
CECR2 (125625722): cat eye syndrome critical region protein 2 [K25830]
BAZ2B (125644872): bromodomain adjacent to zinc finger domain protein 2B isoform X1 [K26167]
CDK2AP1 (125622899): cyclin-dependent kinase 2-associated protein 1 isoform X1 [K26454]
CDK2AP2 (125638630): cyclin-dependent kinase 2-associated protein 2 isoform X1 [K26455]
